# Naa50
Organism: Rattus norvegicus (translated from human by orthology)
Identifier: A0A8I5ZQ10

Regulation collected from pathway and interaction resources:
- Naa50 acts on Naa50 [HINT, iPTMnet; PMID 21900231, 32550998]
- Signalling regulators without a cited paper, each acts on Naa50: A0A8I5ZXN2, Acvr1, Tgfbr1 [PhosphoPoint]
- A0A0G2JSI8 regulates transcription of Naa50 [HTRIdb; PMID 20610535]
- Binding partners, no direction known: A0A8I6AJV5 [HuRI, IntAct; PMID 25416956, 32296183]; A6JV67 [HINT, IntAct; PMID 16507339, 29754825, 32042062, 33961781]; Bhlhe40 [HuRI, IntAct; PMID 25416956, 32296183]